1,6-anhydro-N-acetylmuramate degradation in Sphaerotilus hippei

Class: Amino-sugar metabolism. Proteins placed by automatic annotation (unreviewed entries).

Member: anhydro-N-acetylmuramic acid kinase (EC 2.7.1.170). Genes: anmK (C7444_105187, A0A318H9W8)
  1,6-anhydro-N-acetyl-beta-muramate + ATP + H2O = N-acetyl-D-muramate 6-phosphate + ADP + H(+) [RHEA:24952]
